Malonyl-CoA biosynthesis in Comamonas antarctica

Class: Lipid metabolism. Proteins placed by automatic annotation (unreviewed entries).

Sub-pathway: malonyl-CoA from acetyl-CoA
Step 1 of 1: biotin carboxylase (EC 6.3.4.14). Genes: accC (HUK68_02435, A0A6N1X287)
  N(6)-biotinyl-L-lysyl-[protein] + hydrogencarbonate + ATP = N(6)-carboxybiotinyl-L-lysyl-[protein] + ADP + phosphate + H(+) [RHEA:13501]
Step 1 of 1: acetyl-CoA carboxytransferase (EC 2.1.3.15). Genes: accA (HUK68_06335, A0A6N1WZH8), accD (HUK68_14580, A0A6N1X803)
  N(6)-carboxybiotinyl-L-lysyl-[protein] + acetyl-CoA = N(6)-biotinyl-L-lysyl-[protein] + malonyl-CoA [RHEA:54728]

Not placed at a step:
Other members. Genes: HUK68_10740 (A0A6N1X1S3)
